Glucosinolate biosynthesis - Primulina eburnea
KEGG pathway pebu00966
Organism: Primulina eburnea (Eukaryotes > Plants > Eudicots > African violet family)
Derived from the reference map by orthology, which does not show that the pathway is active here.
Class: Metabolism > Biosynthesis of other secondary metabolites

Glucosinolates are biologically active secondary metabolites found in Brassicaceae (mustard family) and related families.These compounds are genetically variable within plant species and used as natural pesticides, such as against insect herbivores. All glucosinolates share a common structure consisting of a beta-thioglucose moiety, a sulfonated oxime moiety, and a variable aglycone side chain derived from an alpha-amino acid. Genes encoding glucosinolate biosynthetic enzymes have been identified in Arabidopsis thaliana by genetic polymorphisms and loss-of-function mutations. This map shows examples of side chain elongation in methionine-derived glucosinolates and the core pathway for biosynthesis of glucosinolates from amino acids.

Reactions:
L-Leucine <=> 4-Methyl-2-oxopentanoate. L-Leucine + 2-Oxoglutarate <=> 4-Methyl-2-oxopentanoate + L-Glutamate (R01090, EC 2.6.1.42). Catalysed by branched-chain amino acid aminotransferase: 140806102, 140827628, 140841780.
L-Valine <=> 3-Methyl-2-oxobutanoic acid. L-Valine + 2-Oxoglutarate <=> 3-Methyl-2-oxobutanoic acid + L-Glutamate (R01214, EC 2.6.1.42). Catalysed by branched-chain amino acid aminotransferase: 140806102, 140827628, 140841780.
L-Isoleucine <=> (S)-3-Methyl-2-oxopentanoic acid. L-Isoleucine + 2-Oxoglutarate <=> (S)-3-Methyl-2-oxopentanoic acid + L-Glutamate (R02199, EC 2.6.1.42). Catalysed by branched-chain amino acid aminotransferase: 140806102, 140827628, 140841780.
Indolylmethylthiohydroximate => Indolylmethyl-desulfoglucosinolate. Indolylmethylthiohydroximate + UDP-glucose <=> Indolylmethyl-desulfoglucosinolate + UDP (R08164, EC 2.4.1.195). Catalysed by N-hydroxythioamide S-beta-glucosyltransferase: 140808258.
2-(2'-Methylthio)ethylmalic acid <=> 3-(2'-Methylthio)ethylmalic acid (R08620, EC 4.2.1.170). Catalysed by 3-isopropylmalate/(R)-2-methylmalate dehydratase large subunit: 140811680.
2-Oxo-5-methylthiopentanoic acid <=> Homomethionine. 2-Oxo-5-methylthiopentanoic acid + L-Amino acid <=> Homomethionine + 2-Oxo acid (R08622, EC 2.6.1.-). Catalysed by branched-chain amino acid aminotransferase: 140806102, 140827628, 140841780.
4-Methylthiobutylthiohydroximate => 3-Methylthiopropyl-desulfoglucosinolate. 4-Methylthiobutylthiohydroximate + UDP-glucose <=> 3-Methylthiopropyl-desulfoglucosinolate + UDP (R08668, EC 2.4.1.195). Catalysed by N-hydroxythioamide S-beta-glucosyltransferase: 140808258.
2-(3'-Methylthio)propylmalic acid <=> 3-(3'-Methylthio)propylmalic acid (R08624, EC 4.2.1.170). Catalysed by 3-isopropylmalate/(R)-2-methylmalate dehydratase large subunit: 140811680.
2-Oxo-6-methylthiohexanoic acid <=> Dihomomethionine. 2-Oxo-6-methylthiohexanoic acid + L-Amino acid <=> Dihomomethionine + 2-Oxo acid (R08626, EC 2.6.1.-). Catalysed by branched-chain amino acid aminotransferase: 140806102, 140827628, 140841780.
2-(4'-Methylthio)butylmalic acid <=> 3-(4'-Methylthio)butylmalic acid (R08628, EC 4.2.1.170). Catalysed by 3-isopropylmalate/(R)-2-methylmalate dehydratase large subunit: 140811680.
2-(5'-Methylthio)pentylmalic acid <=> 3-(5'-Methylthio)pentylmalic acid (R08634, EC 4.2.1.170). Catalysed by 3-isopropylmalate/(R)-2-methylmalate dehydratase large subunit: 140811680.
2-(6'-Methylthio)hexylmalic acid <=> 3-(6'-Methylthio)hexylmalic acid (R08641, EC 4.2.1.170). Catalysed by 3-isopropylmalate/(R)-2-methylmalate dehydratase large subunit: 140811680.
2-(7'-Methylthio)heptylmalic acid <=> 3-(7'-Methylthio)heptylmalic acid (R08645, EC 4.2.1.170). Catalysed by 3-isopropylmalate/(R)-2-methylmalate dehydratase large subunit: 140811680.
Phenylacetothiohydroximate => Benzyl-desulfoglucosinolate. UDP-glucose + Phenylacetothiohydroximate <=> UDP + Desulfoglucotropeolin (R03213, EC 2.4.1.195). Catalysed by N-hydroxythioamide S-beta-glucosyltransferase: 140808258.
